Coenzyme A biosynthesis in Sphingopyxis flava

Class: Cofactor biosynthesis. Proteins placed by automatic annotation (unreviewed entries).

Sub-pathway: CoA from (R)-pantothenate
Step 1 of 5: pantothenate kinase (EC 2.7.1.33). Genes: coaX (SAMN06295937_100996, A0A1T5CAG7)
  (R)-pantothenate + ATP = (R)-4'-phosphopantothenate + ADP + H(+) [RHEA:16373]
Step 3 of 5: phosphopantothenoylcysteine decarboxylase (EC 4.1.1.36); phosphopantothenate--cysteine ligase (CTP) (EC 6.3.2.5). Genes: coaBC (SAMN06295937_101212, A0A1T5CXY0)
  N-[(R)-4-phosphopantothenoyl]-L-cysteine + H(+) = (R)-4'-phosphopantetheine + CO2 [RHEA:16793]
  (R)-4'-phosphopantothenate + L-cysteine + CTP = N-[(R)-4-phosphopantothenoyl]-L-cysteine + CMP + diphosphate + H(+) [RHEA:19397]
Step 4 of 5: pantetheine-phosphate adenylyltransferase (EC 2.7.7.3). Genes: coaD (SAMN06295937_101467, A0A1T5DG32)
  (R)-4'-phosphopantetheine + ATP + H(+) = 3'-dephospho-CoA + diphosphate [RHEA:19801]
Step 5 of 5: dephospho-CoA kinase (EC 2.7.1.24). Genes: coaE (SAMN06295937_1005206, A0A1T5B6Y5)
  3'-dephospho-CoA + ATP = ADP + CoA + H(+) [RHEA:18245]
